# Photosynthesis > photophosphorylation > photosystem II > LHC-II complex > component LHCb1/2/3

Organism: Selaginella moellendorffii
Source: MapMan bin assignment (PLAZA 5.0)

Genes assigned to this bin (3):
- SMO367G1053
- SMO169G0306
- SMO347G0580

Identifier: 1.1.1.1.1
Parent bin: Photosynthesis > photophosphorylation > photosystem II > LHC-II complex
